Organism: Pyrolobus fumarii 1A, genome GCF_000223395.1 (Crenarchaeota); 3 of 8 orthologous groups of one pathway present.

- PdxB, 4-phosphoerythronate dehydrogenase (COG1052; EC 1.1.1.290): PYRFU_RS08225 (WP_014027207.1, 323 aa)
  4-phospho-D-erythronate + NAD(+) = (R)-3-hydroxy-2-oxo-4-phosphooxybutanoate + NADH + H(+)
- SNZ1, Pyridoxal 5'-phosphate synthase subunit PdxS (COG0214; EC 4.3.3.6): PYRFU_RS01890 (WP_280097283.1, 345 aa)
  aldehydo-D-ribose 5-phosphate + D-glyceraldehyde 3-phosphate + L-glutamine = pyridoxal 5'-phosphate + L-glutamate + phosphate + 3 H2O + H(+)
- SNZ2, Pyridoxal 5'-phosphate synthase subunit PdxT (glutamine amidotransferase) (COG0311; EC 4.3.3.6): PYRFU_RS00020 (WP_014025552.1, 214 aa)
  aldehydo-D-ribose 5-phosphate + D-glyceraldehyde 3-phosphate + L-glutamine = pyridoxal 5'-phosphate + L-glutamate + phosphate + 3 H2O + H(+)
Not found in this genome: dxs (COG1154), pdxA (COG1995), pdxJ (COG0854), pdxK (COG2240), pdxH (COG0259)

Pathway or system: Pyridoxal phosphate biosynthesis.
